# Carbon fixation pathways in prokaryotes - Syntrophotalea carbinolica
KEGG pathway pca00720
Organism: Syntrophotalea carbinolica (Prokaryotes > Bacteria > Thermodesulfobacteriota > Syntrophotalea)
Derived from the reference map by orthology, which does not show that the pathway is active here.
Class: Metabolism > Energy metabolism

## Phosphate acetyltransferase-acetate kinase pathway, acetyl-CoA => acetate (module M00579, complete in this genome)
1. Acetyl-CoA <=> Acetyl phosphate. Acetyl-CoA + Orthophosphate <=> CoA + Acetyl phosphate (R00230, EC 2.3.1.8). Catalysed by phosphate acetyltransferase: pta-1 (Pcar_2542), pta-2 (Pcar_2850).
2. Acetyl phosphate <=> Acetate. ATP + Acetate <=> ADP + Acetyl phosphate (R00315, EC 2.7.2.1). Catalysed by acetate kinase: ackA-2 (Pcar_0557), Pcar_2427, ackA-1 (Pcar_2543).

## Reductive citrate cycle (Arnon-Buchanan cycle) (module M00173, partly present)
1. Acetyl-CoA => Pyruvate. 2 Reduced ferredoxin + Acetyl-CoA + CO2 + 2 H+ <=> 2 Oxidized ferredoxin + Pyruvate + CoA (R01196, EC 1.2.7.1, 1.2.7.11). Catalysed by pyruvate ferredoxin oxidoreductase alpha subunit: Pcar_1239; pyruvate ferredoxin oxidoreductase beta subunit: Pcar_1240; pyruvate ferredoxin oxidoreductase gamma subunit: Pcar_1238; 2-oxoglutarate/2-oxoacid ferredoxin oxidoreductase subunit alpha: korA (Pcar_1030), vorA (Pcar_1545); 2-oxoglutarate/2-oxoacid ferredoxin oxidoreductase subunit beta: korB (Pcar_1029), vorB (Pcar_1546); pyruvate-ferredoxin/flavodoxin oxidoreductase: por-1 (Pcar_0377), por-2 (Pcar_1034). Alternatively: Pyruvate + CoA + Oxidized flavodoxin <=> Acetyl-CoA + CO2 + Reduced flavodoxin (R10866, EC 1.2.8.1). Catalysed by pyruvate-ferredoxin/flavodoxin oxidoreductase: por-1, por-2.
2. Pyruvate => Phosphoenolpyruvate. ATP + Pyruvate + H2O <=> AMP + Phosphoenolpyruvate + Orthophosphate (R00199, EC 2.7.9.2). Catalysed by pyruvate, water dikinase: ppsA-1 (Pcar_2435), Pcar_3011. Alternatively: ATP + Pyruvate + Orthophosphate <=> AMP + Phosphoenolpyruvate + Diphosphate (R00206, EC 2.7.9.1). Catalysed by pyruvate, orthophosphate dikinase: ppdK (Pcar_0600).
3. Phosphoenolpyruvate => Oxaloacetate. Reaction R00345. No gene is listed for this step.
  Alternative to steps 2-3: Pyruvate => Oxaloacetate. ATP + Pyruvate + HCO3- <=> ADP + Orthophosphate + Oxaloacetate (R00344, EC 6.4.1.1). Catalysed by pyruvate carboxylase: pyc (Pcar_1957).
4. Oxaloacetate => (S)-Malate. (S)-Malate + NAD+ <=> Oxaloacetate + NADH + H+ (R00342, EC 1.1.1.37). Catalysed by malate dehydrogenase: mdh (Pcar_1037).
5. (S)-Malate <=> Fumarate. (S)-Malate <=> Fumarate + H2O (R01082, EC 4.2.1.2). Catalysed by fumarate hydratase, class II: fumC (Pcar_0324).
6. Fumarate <=> Succinate. Quinone + Succinate <=> Hydroquinone + Fumarate (R02164, EC 1.3.5.1). Catalysed by succinate dehydrogenase flavoprotein subunit: frdA (Pcar_0445); succinate dehydrogenase iron-sulfur subunit: frdB (Pcar_0444); succinate dehydrogenase cytochrome b subunit: frdC (Pcar_0446).
7. Succinate => Succinyl-CoA. ATP + Succinate + CoA <=> ADP + Orthophosphate + Succinyl-CoA (R00405, EC 6.2.1.5). Catalysed by succinyl-CoA synthetase alpha subunit: sucD (Pcar_0246); succinyl-CoA synthetase beta subunit: sucC (Pcar_0247).
8. Succinyl-CoA => 2-Oxoglutarate. 2 Reduced ferredoxin + Succinyl-CoA + CO2 + 2 H+ <=> 2 Oxidized ferredoxin + 2-Oxoglutarate + CoA (R01197, EC 1.2.7.11, 1.2.7.3). Catalysed by 2-oxoglutarate/2-oxoacid ferredoxin oxidoreductase subunit alpha: korA, vorA; 2-oxoglutarate/2-oxoacid ferredoxin oxidoreductase subunit beta: korB, vorB; 2-oxoglutarate ferredoxin oxidoreductase subunit delta: korD (Pcar_1031), vorD (Pcar_1544), Pcar_2248; 2-oxoglutarate ferredoxin oxidoreductase subunit gamma: korC (Pcar_1028), vorC (Pcar_1547).
9. 2-Oxoglutarate => Isocitrate. Isocitrate + NADP+ <=> 2-Oxoglutarate + CO2 + NADPH + H+ (R00267, EC 1.1.1.42). Catalysed by isocitrate dehydrogenase: icd (Pcar_1038).
10. Isocitrate => cis-Aconitate. Isocitrate <=> cis-Aconitate + H2O (R01900, EC 4.2.1.3). Catalysed by aconitate hydratase: Pcar_2450; aconitate hydratase 2 / 2-methylisocitrate dehydratase: acnB (Pcar_2165).
11. cis-Aconitate => Citrate. Citrate <=> cis-Aconitate + H2O (R01325, EC 4.2.1.3). Catalysed by aconitate hydratase: Pcar_2450; aconitate hydratase 2 / 2-methylisocitrate dehydratase: acnB.
12. Citrate => (3S)-Citryl-CoA. Reaction R01322. No gene is listed for this step.
13. (3S)-Citryl-CoA => Oxaloacetate + Acetyl-CoA. Reaction R00354. No gene is listed for this step.

## Further reactions
  Acetyl-CoA => Malonyl-CoA. ATP + Acetyl-CoA + HCO3- <=> ADP + Orthophosphate + Malonyl-CoA (R00742, EC 6.4.1.2). Catalysed by acetyl-CoA carboxylase, biotin carboxylase subunit: accC (Pcar_2127); acetyl-CoA carboxylase carboxyl transferase subunit alpha: accA (Pcar_1223); acetyl-CoA carboxylase carboxyl transferase subunit beta: accD (Pcar_0737); acetyl-CoA carboxylase biotin carboxyl carrier protein: accB (Pcar_2128).
  CO2 => CO. CO + H2O + 2 Oxidized ferredoxin <=> CO2 + 2 Reduced ferredoxin + 2 H+ (R07157, EC 1.2.7.4). Catalysed by anaerobic carbon-monoxide dehydrogenase iron sulfur subunit: cooF-2 (Pcar_0059), cooF-1 (Pcar_0887); anaerobic carbon-monoxide dehydrogenase catalytic subunit: cooS-2 (Pcar_0057), cooS-1 (Pcar_0888).
  CO2 => Formate. Formate + NADP+ <=> CO2 + NADPH + H+ (R00134, EC 1.17.1.10). Catalysed by formate dehydrogenase (NADP+) beta subunit: sfrB (Pcar_2503).
  10-Formyltetrahydrofolate => 5,10-Methenyltetrahydrofolate. 5,10-Methenyltetrahydrofolate + H2O <=> 10-Formyltetrahydrofolate + H+ (R01655, EC 3.5.4.9). Catalysed by methylenetetrahydrofolate dehydrogenase (NADP+) / methenyltetrahydrofolate cyclohydrolase: folD (Pcar_2461).
  5,10-Methenyltetrahydrofolate => 5,10-Methylenetetrahydrofolate. 5,10-Methylenetetrahydrofolate + NADP+ <=> 5,10-Methenyltetrahydrofolate + NADPH (R01220, EC 1.5.1.5). Catalysed by methylenetetrahydrofolate dehydrogenase (NADP+) / methenyltetrahydrofolate cyclohydrolase: folD.
  5,10-Methylenetetrahydrofolate => 5-Methyltetrahydrofolate. 5-Methyltetrahydrofolate + NAD+ <=> 5,10-Methylenetetrahydrofolate + NADH + H+ (R07168, EC 1.5.1.54). Catalysed by methylenetetrahydrofolate reductase (NADH): metF-1 (Pcar_1732).
  Acetate => Acetyl-CoA. ATP + Acetate + CoA <=> AMP + Diphosphate + Acetyl-CoA (R00235, EC 6.2.1.1). Catalysed by acetyl-CoA synthetase: Pcar_1242.

## Modules complete in this genome
  Phosphate acetyltransferase-acetate kinase pathway, acetyl-CoA => acetate (M00579)
